CTP biosynthesis via de novo pathway in Winogradskyella arenosi

Class: Pyrimidine metabolism. Proteins placed by automatic annotation (unreviewed entries).

Sub-pathway: UDP from UMP (UMPK route)
Step 1 of 1: UMP kinase (EC 2.7.4.22). Genes: pyrH (DFQ08_10167, A0A368ZL28)
  UMP + ATP = UDP + ADP [RHEA:24400]

Sub-pathway: CTP from UDP
Step 2 of 2: CTP synthase (glutamine hydrolyzing) (EC 6.3.4.2). Genes: pyrG (DFQ08_103377, A0A368ZE64)
  UTP + L-glutamine + ATP + H2O = CTP + L-glutamate + ADP + phosphate + 2 H(+) [RHEA:26426]
  L-glutamine + H2O = L-glutamate + NH4(+) [RHEA:15889]
  UTP + NH4(+) + ATP = CTP + ADP + phosphate + 2 H(+) [RHEA:16597]
